Phosphonate and phosphinate metabolism - Glycine soja (wild soybean)
KEGG pathway gsj00440
Organism: Glycine soja (wild soybean) (Eukaryotes > Plants > Eudicots > Pea family)
Derived from the reference map by orthology, which does not show that the pathway is active here.
Class: Metabolism > Metabolism of other amino acids

[Reactions]
- 2-Aminoethylphosphonate => CMP-2-aminoethylphosphonate. CTP + 2-Aminoethylphosphonate <=> Diphosphate + CMP-2-aminoethylphosphonate (R04247, EC 2.7.7.14). Catalysed by ethanolamine-phosphate cytidylyltransferase: 114396754, 114413503, 114421112, 114425285.
- CMP-2-aminoethylphosphonate => Diacylglyceryl-2-aminoethylphosphonate. CMP-2-aminoethylphosphonate + 1,2-Diacyl-sn-glycerol <=> CMP + Diacylglyceryl-2-aminoethylphosphonate (R04920, EC 2.7.8.1). Catalysed by ethanolaminephosphotransferase: 114379717, 114388264.
- N-Trimethyl-2-aminoethylphosphonate => CMP-N-trimethyl-2-aminoethylphosphonate. CTP + N-Trimethyl-2-aminoethylphosphonate <=> Diphosphate + CMP-N-trimethyl-2-aminoethylphosphonate (R02590, EC 2.7.7.15). Catalysed by choline-phosphate cytidylyltransferase: 114367506, 114382668, 114384761, 114388726, 114403904.
